Phosphatidylglycerol biosynthesis in Andalucia godoyi

Class: Phospholipid metabolism. Proteins placed by automatic annotation (unreviewed entries).

Sub-pathway: phosphatidylglycerol from CDP-diacylglycerol
Step 1 of 2: CDP-diacylglycerol--glycerol-3-phosphate 1-phosphatidyltransferase (EC 2.7.8.5). Genes: ANDGO_00017 (A0A8K0F0P2)
  a CDP-1,2-diacyl-sn-glycerol + sn-glycerol 3-phosphate = a 1,2-diacyl-sn-glycero-3-phospho-(1'-sn-glycero-3'-phosphate) + CMP + H(+) [RHEA:12593]
